Organism: Actinomadura coerulea. Proteins placed by automatic annotation (unreviewed entries).

Other members. Genes: BKA00_003348 (A0A7X0FZJ8)

Pathway: L-ascorbate biosynthesis (cofactor biosynthesis) in Actinomadura coerulea.
